Organism: Neobacillus thermocopriae. Proteins placed by automatic annotation (unreviewed entries).

Sub-pathway: glycine from L-serine
Step 1 of 1: glycine hydroxymethyltransferase (EC 2.1.2.1). Genes: glyA (G4Z05_04970, A0A6B3TMR7)
  (6R)-5,10-methylene-5,6,7,8-tetrahydrofolate + glycine + H2O = (6S)-5,6,7,8-tetrahydrofolate + L-serine [RHEA:15481]

Pathway: glycine biosynthesis (amino-acid biosynthesis) in Neobacillus thermocopriae.
